Pathway: One carbon pool by folate - Wigglesworthia glossinidia endosymbiont of Glossina morsitans morsitan
KEGG pathway wgl00670
Organism: Wigglesworthia glossinidia endosymbiont of Glossina morsitans morsitan (Prokaryotes > Bacteria > Enterobacteria > Wigglesworthia)
Projected from a reference pathway through KEGG orthologs, so not all of it need apply to this organism.
Class: Metabolism > Metabolism of cofactors and vitamins

## C1-unit interconversion, prokaryotes (module M00140, partly present)
1. Tetrahydrofolate <=> 5,10-Methylenetetrahydrofolate. 5,10-Methylenetetrahydrofolate + Glycine + H2O <=> Tetrahydrofolate + L-Serine (R00945, EC 2.1.2.1). Catalysed by glycine hydroxymethyltransferase: glyA (WIGMOR_0256).
2. 5,10-Methylenetetrahydrofolate <=> 5,10-Methenyltetrahydrofolate. 5,10-Methylenetetrahydrofolate + NADP+ <=> 5,10-Methenyltetrahydrofolate + NADPH (R01220, EC 1.5.1.5). Catalysed by methylenetetrahydrofolate dehydrogenase (NADP+) / methenyltetrahydrofolate cyclohydrolase: folD (WIGMOR_0539).
3. 5,10-Methenyltetrahydrofolate <=> 10-Formyltetrahydrofolate. 5,10-Methenyltetrahydrofolate + H2O <=> 10-Formyltetrahydrofolate + H+ (R01655, EC 3.5.4.9). Catalysed by methylenetetrahydrofolate dehydrogenase (NADP+) / methenyltetrahydrofolate cyclohydrolase: folD.
4. 10-Formyltetrahydrofolate <=> Tetrahydrofolate. Reaction R00943. No gene is listed for this step.

## Further reactions
5,10-Methylenetetrahydrofolate <=> Dihydrofolate. dUMP + 5,10-Methylenetetrahydrofolate <=> Dihydrofolate + dTMP (R02101, EC 2.1.1.45). Catalysed by thymidylate synthase: thyA (WIGMOR_0450).
Dihydrofolate <=> Tetrahydrofolate. Tetrahydrofolate + NAD+ <=> Dihydrofolate + NADH + H+ (R00936, EC 1.5.1.3). Catalysed by dihydrofolate reductase: folA (WIGMOR_0024).
Dihydrofolate <=> Tetrahydrofolate. Tetrahydrofolate + NADP+ <=> Dihydrofolate + NADPH + H+ (R00939, EC 1.5.1.3). Catalysed by dihydrofolate reductase: folA.
10-Formyltetrahydrofolate => Tetrahydrofolate. 10-Formyltetrahydrofolate + H2O <=> Formate + Tetrahydrofolate (R00944, EC 3.5.1.10). Catalysed by formyltetrahydrofolate deformylase: purU (WIGMOR_0396).
10-Formyltetrahydrofolate => Tetrahydrofolate. L-Methionyl-tRNA + 10-Formyltetrahydrofolate <=> Tetrahydrofolate + N-Formylmethionyl-tRNA (R03940, EC 2.1.2.9). Catalysed by methionyl-tRNA formyltransferase: fmt (WIGMOR_0263).
10-Formyltetrahydrofolate <=> Tetrahydrofolate. 10-Formyltetrahydrofolate + 1-(5'-Phosphoribosyl)-5-amino-4-imidazolecarboxamide <=> Tetrahydrofolate + 1-(5'-Phosphoribosyl)-5-formamido-4-imidazolecarboxamide (R04560, EC 2.1.2.3). Catalysed by phosphoribosylaminoimidazolecarboxamide formyltransferase / IMP cyclohydrolase: purH (WIGMOR_0244).
Folate => Tetrahydrofolate. Tetrahydrofolate + 2 NAD+ <=> Folate + 2 NADH + 2 H+ (R00937, EC 1.5.1.3). Catalysed by dihydrofolate reductase: folA.
Folate => Tetrahydrofolate. Tetrahydrofolate + 2 NADP+ <=> Folate + 2 NADPH + 2 H+ (R00940, EC 1.5.1.3). Catalysed by dihydrofolate reductase: folA.
Folate <=> Dihydrofolate. Dihydrofolate + NAD+ <=> Folate + NADH + H+ (R02235, EC 1.5.1.3). Catalysed by dihydrofolate reductase: folA.
Folate <=> Dihydrofolate. Dihydrofolate + NADP+ <=> Folate + NADPH + H+ (R02236, EC 1.5.1.3). Catalysed by dihydrofolate reductase: folA.
